Fatty acid elongation - Galdieria sulphuraria
KEGG pathway gsl00062
Organism: Galdieria sulphuraria (Eukaryotes > Plants > Red algae > Bangiophyceae)
Genes are placed on KEGG's reference pathway by orthology. The organism may not use every step.
Class: Metabolism > Lipid metabolism

Reactions:
* trans-2,3-Dehydroacyl-CoA => Acyl-CoA. Acyl-CoA + NADP+ <=> trans-2,3-Dehydroacyl-CoA + NADPH + H+ (R07162, EC 1.3.1.38). Catalysed by mitochondrial enoyl-[acyl-carrier protein] reductase / trans-2-enoyl-CoA reductase: Gasu_34350.
* trans-Hex-2-enoyl-CoA => Hexanoyl-CoA. trans-Hex-2-enoyl-CoA + NADPH + H+ <=> Hexanoyl-CoA + NADP+ (R06985, EC 1.3.1.38). Catalysed by mitochondrial enoyl-[acyl-carrier protein] reductase / trans-2-enoyl-CoA reductase: Gasu_34350.
* trans-Oct-2-enoyl-CoA => Octanoyl-CoA. Octanoyl-CoA + NADP+ <=> trans-Oct-2-enoyl-CoA + NADPH + H+ (R03776, EC 1.3.1.38). Catalysed by mitochondrial enoyl-[acyl-carrier protein] reductase / trans-2-enoyl-CoA reductase: Gasu_34350.
* trans-Dec-2-enoyl-CoA => Decanoyl-CoA. Decanoyl-CoA + NADP+ <=> trans-Dec-2-enoyl-CoA + NADPH + H+ (R04753, EC 1.3.1.38). Catalysed by mitochondrial enoyl-[acyl-carrier protein] reductase / trans-2-enoyl-CoA reductase: Gasu_34350.
* 2-trans-Dodecenoyl-CoA => Lauroyl-CoA. Lauroyl-CoA + NADP+ <=> 2-trans-Dodecenoyl-CoA + NADPH + H+ (R03856, EC 1.3.1.38). Catalysed by mitochondrial enoyl-[acyl-carrier protein] reductase / trans-2-enoyl-CoA reductase: Gasu_34350.
* trans-Tetradec-2-enoyl-CoA => Tetradecanoyl-CoA. Tetradecanoyl-CoA + NADP+ <=> trans-Tetradec-2-enoyl-CoA + NADPH + H+ (R03989, EC 1.3.1.38). Catalysed by mitochondrial enoyl-[acyl-carrier protein] reductase / trans-2-enoyl-CoA reductase: Gasu_34350.
* trans-Hexadec-2-enoyl-CoA => Palmitoyl-CoA. Palmitoyl-CoA + NADP+ <=> trans-Hexadec-2-enoyl-CoA + NADPH + H+ (R01278, EC 1.3.1.38). Catalysed by mitochondrial enoyl-[acyl-carrier protein] reductase / trans-2-enoyl-CoA reductase: Gasu_34350.
* Malonyl-CoA + Very-long-chain acyl-CoA => Very-long-chain 3-oxoacyl-CoA. Very-long-chain acyl-CoA + Malonyl-CoA <=> Very-long-chain 3-oxoacyl-CoA + CO2 + CoA (R10825, EC 2.3.1.199). Catalysed by fatty acid elongase 3: Gasu_34740; 3-ketoacyl-CoA synthase: Gasu_26960.
* Very-long-chain 3-oxoacyl-CoA => Very-long-chain (3R)-3-hydroxyacyl-CoA. Very-long-chain (3R)-3-hydroxyacyl-CoA + NADP+ <=> Very-long-chain 3-oxoacyl-CoA + NADPH + H+ (R10826, EC 1.1.1.330). Catalysed by 17beta-estradiol 17-dehydrogenase / very-long-chain 3-oxoacyl-CoA reductase: Gasu_55690.
* Very-long-chain (3R)-3-hydroxyacyl-CoA => Very-long-chain trans-2,3-dehydroacyl-CoA. Very-long-chain (3R)-3-hydroxyacyl-CoA <=> Very-long-chain trans-2,3-dehydroacyl-CoA + H2O (R10827, EC 4.2.1.134). Catalysed by very-long-chain (3R)-3-hydroxyacyl-CoA dehydratase: Gasu_12280.
* Long-chain acyl-CoA => Long-chain fatty acid. Long-chain acyl-CoA + H2O <=> Long-chain fatty acid + CoA (R09450, EC 3.1.2.2). Catalysed by acyl-coenzyme A thioesterase THEM4: Gasu_32340, Gasu_46590.
